Pathway: Exopolysaccharide biosynthesis - Lentilactobacillus curieae
KEGG pathway lcu00543
Organism: Lentilactobacillus curieae (Prokaryotes > Bacteria > Bacilli > Lentilactobacillus)
Genes are placed on KEGG's reference pathway by orthology. The organism may not use every step.
Class: Metabolism > Glycan biosynthesis and metabolism

Extracellular polysaccharides or exopolysaccharides (EPS) are diverse macromolecules synthesized by microorganisms and secreted into the surrounding environment. Major parts of biofilms for bacterial communities are formed by exopolysaccharides, such as colonic acid, alginate, Psl polysaccharide, poly-N-acetyl-glucosamine and vibrio polysaccharide. Other examples of EPSs include amylovoran and stewartan in plant-pathogenic bacteria, as well as industrially used xanthan.

Genes:
PL11_007830: undecaprenyl-phosphate alpha-N-acetylglucosaminyl 1-phosphate transferase [K02851; EC 2.7.8.33, 2.7.8.35]
PL11_001410: glycosyl transferase [K11936; EC 2.4.1.-]
